Vitamin B6 metabolism in Nasonia vitripennis
Subsystem of Path2Models BMID000000141011, a genome-scale metabolic model of Nasonia vitripennis. It holds 7 reactions and 2 genes.
The model assigns no subsystems; reactions are grouped by the KEGG pathway of their KEGG reaction, so a group may be only a fragment of its pathway. Arrows are two-way because the pipeline did not curate directions.

- H(+) + pyridoxamine 5'-phosphate(1-) + ADP <-> ATP + pyridoxaminium(1+) in the intracellular. ATP:pyridoxal 5'-phosphotransferase (EC 2.7.1.35), encoded by Pdxk. KEGG R02493.
- H2O + pyridoxamine 5'-phosphate(1-) <-> pyridoxaminium(1+) + phosphate in the intracellular. pyridoxamine-5'-phosphate phosphohydrolase (EC 3.1.3.74), encoded by Pdxk. KEGG R02494.
- H(+) + pyridoxine 5'-phosphate(2-) + ADP <-> ATP + pyridoxine in the intracellular. ATP:pyridoxine 5'-phosphotransferase (EC 2.7.1.-, 2.7.1.35), encoded by Pdxk. KEGG R01909.
- H2O + pyridoxine 5'-phosphate(2-) <-> pyridoxine + phosphate in the intracellular. pyridoxine-5'-phosphate phosphohydrolase (EC 3.1.3.74), encoded by Pdxk. KEGG R01911.
- 2-oxoglutarate + 4-(phosphonooxy)-L-threonine <-> (R)-3-hydroxy-2-oxo-4-(phosphonatoooxy)butanoate + L-glutamate in the intracellular. O-Phospho-4-hydroxy-L-threonine:2-oxoglutarate aminotransferase (EC 2.6.1.52), encoded by LOC100116064. KEGG R05085.
- H(+) + pyridoxal 5'-phosphate + ADP <-> ATP + pyridoxal in the intracellular. ATP:pyridoxal 5'-phosphotransferase (EC 2.7.1.35), encoded by Pdxk. KEGG R00174.
- pyridoxal + phosphate <-> pyridoxal 5'-phosphate + H2O in the intracellular. pyridoxal-5'-phosphate phosphohydrolase (EC 3.1.3.74), encoded by Pdxk. KEGG R00173.